AGORA2 Acetivibrio cellulolyticus CD2, a genome-scale metabolic model of Acetivibrio cellulolyticus CD2: subsystems with one or two reactions

- 4-nitrophenyl phosphate(2-) + H2O → H+ + phosphate + 4-Hydroxynitrobenzene, p-Nitrophenol in the cytosol. 4-Nitrophenyl phosphate phosphohydrolase (EC 3.1.3.1, 3.1.3.2, 3.1.3.41), encoded by ACECE_RS0223385.
Subsystem: Aminobenzoate degradation

- acyl carrier protein + Acetyl-CoA ⇌ Acetyl-ACP + CoA in the cytosol. Acetyl Coenzyme A Acp Transacylase (EC 2.3.1.38), encoded by (ACECE_RS0207285 or ACECE_RS0225115) and (ACECE_RS0219645 or ACECE_RS0206225 or ACECE_RS0218650 or ACECE_RS0224070 or ACECE_RS0218660).
- acyl carrier protein + Malonyl-CoA ⇌ CoA + Malonyl-[acyl-carrier protein] in the cytosol. Malonyl Coenzyme A-Acp Transacylase (EC 2.3.1.85), encoded by ACECE_RS27640 or ACECE_RS0224065 or ACECE_RS28455 or ACECE_RS0221195 or ACECE_RS0218510 or ACECE_RS29455 or ACECE_RS28080.
Subsystem: Fatty acid oxidation

- L-cysteinylglycine + H2O → L-cysteine + Glycine in the cytosol. Alanyl Aminopeptidase (Cys-Gly) (EC 3.4.11.1, 3.4.11.2, 3.4.11.23, 3.4.13.-, 3.4.13.18), encoded by ACECE_RS0209030 or ACECE_RS0225430 or ACECE_RS0210370.
- L-cysteinylglycine + L-glutamate → Reduced glutathione + H2O in the cytosol. Gamma-glutamyltransferase (EC 2.3.2.2), no gene assigned.
Subsystem: Glutathione metabolism

- L-alanine + H+ + Pimeloyl-CoA ⇌ 8-Amino-7-oxononanoate + CO2 + CoA in the cytosol. 8-amino-7-oxononanoate synthase (EC 2.3.1.47), encoded by ACECE_RS0209915.
- S-Adenosyl-L-methionine + Dethiobiotin + Sulfur → Biotin + 5-Deoxyadenosine + H+ + L-methionine in the cytosol. Biotin synthase (EC 2.8.1.6), encoded by ACECE_RS0200990.
Subsystem: Biotin metabolism

- L-aspartate + H+ → beta-alanine + CO2 in the cytosol. Aspartate 1-Decarboxylase (EC 4.1.1.11, 4.1.1.15), encoded by ACECE_RS0200540.
Subsystem: Beta-alanine metabolism

- Cellulose, chain length 500 glc_D assumed, DOI: 10.1002/anie.200460587 + 499 H2O → 500 D-glucose in the extracellular space. Cellulose degradation, assumed extracellular (EC 3.2.1.21), no gene assigned.
- H2O + Raffinose → D-Fructose + Melibiose in the cytosol. raffinose hydrolyzing enzyme (EC 3.2.1.26), encoded by ACECE_RS0207445.
Subsystem: Plant polysaccharide degradation

- dTTP + D-Glucose 1-phosphate + H+ → dTDP-glucose(2-) + Diphosphate in the cytosol. Glucose-1-Phosphate Thymidylyltransferase (EC 2.7.7.24), encoded by ACECE_RS0213430.
- dTDP-glucose(2-) → dTDP-4-dehydro-6-deoxy-alpha-D-glucose(2-) + H2O in the cytosol. DTDPglucose 4, 6-Dehydratase (EC 4.2.1.46), encoded by ACECE_RS0203135 or ACECE_RS0213435 or ACECE_RS0211520 or ACECE_RS0213340.
Subsystem: Nucleotide sugar metabolism

- H2O + Lactulose → D-Fructose + D-Galactose in the cytosol. B-galactosidase (Lactulose), encoded by 509191.4.3528_12.peg.
Subsystem: Heparan sulfate degradation

- L-Glutamyl-tRNA(Glu) + H+ + NADPH → L-Glutamate 1-semialdehyde + NADP+ + tRNA (Glu) in the cytosol. glutamyl-tRNA reductase (EC 1.2.1.70), encoded by ACECE_RS0217525.
- ATP + L-glutamate + tRNA (Glu) → AMP + L-Glutamyl-tRNA(Glu) + Diphosphate in the cytosol. Glutamyl-tRNA synthetase (EC 6.1.1.17), encoded by ACECE_RS0221335.
Subsystem: tRNA Charging

- D-Glycero-D-manno-heptose 1,7-bisphosphate + H2O → D-Glycero-D-manno-heptose 1-phosphate + phosphate in the cytosol. D-glycero-D-manno-heptose 1,7-bisphosphate phosphatase (EC 3.1.3.82, 3.1.3.83), encoded by ACECE_RS0210445 or ACECE_RS0211485.
- dTDP-4-dehydro-6-deoxy-L-mannose(2-) + H+ + NADPH ⇌ dTDP-L-rhamnose + NADP+ in the cytosol. dTDP-4-dehydrorhamnose reductase, reversible (EC 1.1.1.133), encoded by ACECE_RS0210515 or ACECE_RS0213440.
Subsystem: Lipopolysaccharide biosynthesis

- GTP + H2O → 7,8-dihydroneopterin 3-triphosphate(4-) + Formate + H+ in the cytosol. GTP Cyclohydrolase I (EC 3.5.4.16), encoded by ACECE_RS0210340 or ACECE_RS0217480.
Subsystem: Tetrahydrobiopterin metabolism

- CO2 + H2O ⇌ H+ + Bicarbonate in the cytosol. Carboxylic Acid Dissociation (EC 4.2.1.1), encoded by ACECE_RS0207355.
Subsystem: Miscellaneous

- 16 ATP + 8 Reduced ferredoxin + 16 H2O + 2 Nitrogen → 16 ADP + 8 Oxidized ferredoxin + 2 Hydrogen + 12 H+ + 4 Ammonium + 16 phosphate in the cytosol. Nitrogenase (EC 1.19.6.1), encoded by ACECE_RS0223535 or ACECE_RS0223540 or ACECE_RS0223520.
Subsystem: Nitrogen metabolism

- 2-Methylnaphthalene + Fumarate → Naphthyl-2-methyl-succinic acid in the cytosol. Spore photoproduct lyase (EC 4.1.99.-), encoded by ACECE_RS0223020.
Subsystem: Naphthalene degradation

- 5-Oxo-4,5-dihydrofuran-2-acetate + H2O → 3-Oxoadipate + H+ in the cytosol. 3-oxoadipate enol-lactone hydrolase (EC 3.1.1.24), encoded by ACECE_RS0222405 or ACECE_RS0212805.
Subsystem: Benzoate degradation

- 2-phosphonatoglycolate(3-) + H2O → glycolate + phosphate in the cytosol. Phosphoglycolate Phosphatase (EC 3.1.3.18), encoded by ACECE_RS0207420 or ACECE_RS0207425.
- L-tartrate → H2O + Oxaloacetate in the cytosol. L(+)-tartrate dehydratase (EC 4.2.1.32), encoded by ACECE_RS0211895 or ACECE_RS0211900.
Subsystem: Glyoxylate and dicarboxylate metabolism

- H2O + Diphosphate → H+ + 2 phosphate in the cytosol. Inorganic Diphosphatase (EC 3.6.1.1), encoded by ACECE_RS0210330.
Subsystem: Oxidative phosphorylation

- Isochorismate → Pyruvate + Salicylic acid, o-Hydroxybenzoic acid in the cytosol. Isochorismate pyruvate-lyase (salicylate-forming) (EC 4.1.99.-), encoded by ACECE_RS0223020.
Subsystem: Biosynthesis of siderophore group nonribosomal peptides

- ATP + H2O + Selenide → AMP + phosphate + Selenophosphate in the cytosol. Selenophosphate Synthase (EC 2.7.9.3), encoded by ACECE_RS0221980.
Subsystem: Selenoamino acid metabolism

- 2 H+ + 2 superoxide → Hydrogen peroxide + O2 in the cytosol. Superoxide Dismutase (EC 1.15.1.1), encoded by ACECE_RS0215280.
- Hydrogen peroxide + Reduced thioredoxin → 2 H2O + Oxidized thioredoxin in the cytosol. hydrogen peroxide reductase (thioredoxin) (EC 1.11.1.7), encoded by ACECE_RS0223635 or ACECE_RS0213965.
Subsystem: ROS detoxification

- H2O + Peptide-L-methionine + Oxidized thioredoxin ⇌ Peptide-L-methionine (R)-S-oxide + Reduced thioredoxin in the cytosol. Peptide-methionine thioredoxin-disulfide S-oxidoreductase, encoded by ACECE_RS0203630.
Subsystem: Others

- H+ + NADPH + Oxidized thioredoxin ⇌ NADP+ + Reduced thioredoxin in the cytosol. Thioredoxin reductase (EC 1.8.1.9), encoded by ACECE_RS26640 or ACECE_RS0206000.
Subsystem: Sulfur metabolism